L-arginine biosynthesis in Blastococcus haudaquaticus

Class: Amino-acid biosynthesis. Proteins placed by automatic annotation (unreviewed entries).

Sub-pathway: N(2)-acetyl-L-ornithine from L-glutamate
Step 1 of 4: amino-acid N-acetyltransferase (EC 2.3.1.1); glutamate N-acetyltransferase (EC 2.3.1.35). Genes: argJ (SAMN06272739_4169, A0A286H6N1)
  L-glutamate + acetyl-CoA = N-acetyl-L-glutamate + CoA + H(+) [RHEA:24292]
  N(2)-acetyl-L-ornithine + L-glutamate = N-acetyl-L-glutamate + L-ornithine [RHEA:15349]
Step 2 of 4: acetylglutamate kinase (EC 2.7.2.8). Genes: argB (SAMN06272739_4170, A0A286H6N2)
  N-acetyl-L-glutamate + ATP = N-acetyl-L-glutamyl 5-phosphate + ADP [RHEA:14629]
Step 3 of 4: N-acetyl-gamma-glutamyl-phosphate reductase (EC 1.2.1.38). Genes: argC (SAMN06272739_4168, A0A286H7H0)
  N-acetyl-L-glutamate 5-semialdehyde + phosphate + NADP(+) = N-acetyl-L-glutamyl 5-phosphate + NADPH + H(+) [RHEA:21588]
Step 4 of 4: acetylornithine transaminase (EC 2.6.1.11). Genes: argD (SAMN06272739_4171, A0A286H7X3)
  N(2)-acetyl-L-ornithine + 2-oxoglutarate = N-acetyl-L-glutamate 5-semialdehyde + L-glutamate [RHEA:18049]

Sub-pathway: carbamoyl phosphate from bicarbonate
Step 1 of 1: carbamoyl-phosphate synthase (glutamine-hydrolyzing) (EC 6.3.5.5). Genes: carA (SAMN06272739_4068, A0A286H670)
  hydrogencarbonate + L-glutamine + 2 ATP + H2O = carbamoyl phosphate + L-glutamate + 2 ADP + phosphate + 2 H(+) [RHEA:18633]
  L-glutamine + H2O = L-glutamate + NH4(+) [RHEA:15889]
Step 1 of 1: carbamoyl-phosphate synthase (glutamine-hydrolyzing) (EC 6.3.5.5); carbamoyl-phosphate synthase (ammonia) (EC 6.3.4.16). Genes: carB (SAMN06272739_4069, A0A286H7F0)
  hydrogencarbonate + L-glutamine + 2 ATP + H2O = carbamoyl phosphate + L-glutamate + 2 ADP + phosphate + 2 H(+) [RHEA:18633]
  hydrogencarbonate + NH4(+) + 2 ATP = carbamoyl phosphate + 2 ADP + phosphate + 2 H(+) [RHEA:18029]

Sub-pathway: L-arginine from L-ornithine and carbamoyl phosphate
Step 2 of 3: argininosuccinate synthase (EC 6.3.4.5). Genes: argG (SAMN06272739_3244, A0A286H1A4)
  L-citrulline + L-aspartate + ATP = 2-(N(omega)-L-arginino)succinate + AMP + diphosphate + H(+) [RHEA:10932]
Step 3 of 3: argininosuccinate lyase (EC 4.3.2.1). Genes: argH (SAMN06272739_4174, A0A286H6U4)
  2-(N(omega)-L-arginino)succinate = fumarate + L-arginine [RHEA:24020]

Not placed at a step:
Other members. Genes: argR (SAMN06272739_4173, A0A286H6Q1)
